# Riboflavin metabolism - Phyllobacterium pellucidum
KEGG pathway pped00740
Organism: Phyllobacterium pellucidum (Prokaryotes > Bacteria > Alphaproteobacteria > Phyllobacterium)
Projected from a reference pathway through KEGG orthologs, so not all of it need apply to this organism.
Only part of this genome's gene assignments is listed here.
Class: Metabolism > Metabolism of cofactors and vitamins

Reactions:
  GTP => 2,5-Diamino-6-(5-phospho-D-ribosylamino)pyrimidin-4(3H)-one. GTP + 4 H2O <=> Formate + 2,5-Diamino-6-(5-phospho-D-ribosylamino)pyrimidin-4(3H)-one + 2 Orthophosphate (R00425, EC 3.5.4.25). Catalysed by 3,4-dihydroxy 2-butanone 4-phosphate synthase / GTP cyclohydrolase II: ribB (LLE51_007230).
  2,5-Diamino-6-(5-phospho-D-ribosylamino)pyrimidin-4(3H)-one => 5-Amino-6-(5'-phosphoribosylamino)uracil. 2,5-Diamino-6-(5-phospho-D-ribosylamino)pyrimidin-4(3H)-one + H2O <=> 5-Amino-6-(5'-phosphoribosylamino)uracil + Ammonia (R03459, EC 3.5.4.26). Catalysed by diaminohydroxyphosphoribosylaminopyrimidine deaminase / 5-amino-6-(5-phosphoribosylamino)uracil reductase: ribD (LLE51_009230).
  5-Amino-6-(5'-phosphoribosylamino)uracil => 5-Amino-6-(5'-phospho-D-ribitylamino)uracil. 5-Amino-6-(5'-phospho-D-ribitylamino)uracil + NADP+ <=> 5-Amino-6-(5'-phosphoribosylamino)uracil + NADPH + H+ (R03458, EC 1.1.1.193). Catalysed by diaminohydroxyphosphoribosylaminopyrimidine deaminase / 5-amino-6-(5-phosphoribosylamino)uracil reductase: ribD.
  D-Ribulose 5-phosphate => L-3,4-Dihydroxybutan-2-one 4-phosphate. D-Ribulose 5-phosphate <=> L-3,4-Dihydroxybutan-2-one 4-phosphate + Formate (R07281, EC 4.1.99.12). Catalysed by 3,4-dihydroxy 2-butanone 4-phosphate synthase / GTP cyclohydrolase II: ribB.
  Reduced FMN => Dimethylbenzimidazole. Reduced FMN + Oxygen <=> Dimethylbenzimidazole + D-Erythrose 4-phosphate + H2O (R09083, EC 1.13.11.79). Catalysed by 5,6-dimethylbenzimidazole synthase: bluB (LLE51_014725).
